L-methionine biosynthesis via salvage pathway in Hoylesella marshii DSM 16973 = JCM 13450

Class: Amino-acid biosynthesis. Proteins placed by automatic annotation (unreviewed entries).

Other members. Genes: mtnN (HMPREF0658_1902, E0NUP7)
